Triacylglycerol biosynthesis in Penicillium nalgiovense

Class: Glycerolipid metabolism. Proteins placed by automatic annotation (unreviewed entries).

Member: diacylglycerol O-acyltransferase (EC 2.3.1.20). Genes: PENNAL_c0010G03856 (A0A1V6YUP8)
  an acyl-CoA + a 1,2-diacyl-sn-glycerol = a triacyl-sn-glycerol + CoA [RHEA:10868]
